# Carotenoid biosynthesis - Frondihabitans sp. PAMC 28766
KEGG pathway frp00906
Organism: Frondihabitans sp. PAMC 28766 (Prokaryotes > Bacteria > Actinomycetota > Frondihabitans)
The steps and any description are KEGG's general ones. This genome's genes are matched to them by orthology.
Class: Metabolism > Metabolism of terpenoids and polyketides

[Reactions]
* Geranylgeranyl diphosphate => Prephytoene diphosphate. 2 Geranylgeranyl diphosphate <=> Diphosphate + Prephytoene diphosphate (R02065, EC 2.5.1.32). Catalysed by 15-cis-phytoene synthase: AX769_02565.
* Prephytoene diphosphate => 15-cis-Phytoene. Prephytoene diphosphate <=> Diphosphate + 15-cis-Phytoene (R04218, EC 2.5.1.32). Catalysed by 15-cis-phytoene synthase: AX769_02565.
* Prephytoene diphosphate => 15-cis-Phytoene. Prephytoene diphosphate <=> all-trans-Phytoene + Diphosphate (R07270, EC 2.5.1.32). Catalysed by 15-cis-phytoene synthase: AX769_02565.
